Riboflavin biosynthesis in Streptomyces alkaliphilus

Class: Cofactor biosynthesis. Proteins placed by automatic annotation (unreviewed entries).

Sub-pathway: 2-hydroxy-3-oxobutyl phosphate from D-ribulose 5-phosphate
Step 1 of 1: 3,4-dihydroxy-2-butanone-4-phosphate synthase (EC 4.1.99.12). Genes: ribB (FNQ90_23435, A0A7W3THM1)
  D-ribulose 5-phosphate = (2S)-2-hydroxy-3-oxobutyl phosphate + formate + H(+) [RHEA:18457]

Sub-pathway: 5-amino-6-(D-ribitylamino)uracil from GTP
Step 1 of 4: GTP cyclohydrolase II (EC 3.5.4.25). Genes: ribA (FNQ90_18950, A0A7W3TFZ8)
  GTP + 4 H2O = 2,5-diamino-6-hydroxy-4-(5-phosphoribosylamino)-pyrimidine + formate + 2 phosphate + 3 H(+) [RHEA:23704]

Sub-pathway: riboflavin from 2-hydroxy-3-oxobutyl phosphate and 5-amino-6-(D-ribitylamino)uracil
Step 1 of 2: 6,7-dimethyl-8-ribityllumazine synthase (EC 2.5.1.78). Genes: ribH (FNQ90_18955, A0A7W3Y2T7)
  (2S)-2-hydroxy-3-oxobutyl phosphate + 5-amino-6-(D-ribitylamino)uracil = 6,7-dimethyl-8-(1-D-ribityl)lumazine + phosphate + 2 H2O + H(+) [RHEA:26152]
